Organism: Streptococcus chosunensis. Proteins placed by automatic annotation (unreviewed entries).

Member: coproporphyrin ferrochelatase (EC 4.99.1.9). Genes: hemH (D7D54_02765, A0A3B0BJH5)
  Fe-coproporphyrin III + 2 H(+) = coproporphyrin III + Fe(2+) [RHEA:49572]

Pathway: protoheme biosynthesis (porphyrin-containing compound metabolism) in Streptococcus chosunensis.
